Carbohydrate-active enzymes of one genome, by CAZy family (locus or protein name [GenBank protein]).
Glycoside Hydrolases (GH) in 239 proteins; GlycosylTransferases (GT) in 92 proteins; Polysaccharide Lyases (PL) in 7 proteins; Carbohydrate Esterases (CE) in 21 proteins; Carbohydrate-Binding Modules (CBM) in 35 proteins

GH1 (1): J3L18_04555 [QTE40360.2]
GH2 (14): J3L18_26325 [QTE36605.1]; J3L18_29360 [QTE37169.1]; J3L18_30335 [QTE37351.1]; J3L18_27935 [QTE36902.1]; J3L18_06095 [QTE38641.1]; J3L18_29485 [QTE37191.1]; J3L18_29430 [QTE37181.1]; J3L18_29900 [QTE37270.1]; J3L18_03655 [QTE38181.1]; J3L18_12615 (fragment) [QTE39849.1]; J3L18_07965 [QTE40403.2]; J3L18_13740 [QTE40064.1]; J3L18_09115 [QTE39199.1]; J3L18_11300 [QTE39611.1]
GH2+CBM32 (1): J3L18_08370 [QTE39057.1]
GH2+CBM57+CBM97 (1): J3L18_29345 [QTE40581.1]
GH3 (8): J3L18_22835 [QTE35954.1]; J3L18_25845 [QTE36519.1]; J3L18_22840 [QTE35955.1]; J3L18_30300 (BglX) [QTE37344.1]; J3L18_29100 [QTE37121.1]; J3L18_10560 [QTE39469.1]; J3L18_09140 [QTE40414.2]; J3L18_12620 [QTE40448.2]
GH5 (5): J3L18_27910 [QTE36898.1]; J3L18_27315 (fragment) [QTE40559.1]; J3L18_12565 [QTE39840.1]; J3L18_12590 [QTE40447.2]; J3L18_12625 (fragment) [QTE39850.1]
GH5+CBM6 (1): J3L18_20910 [QTE35595.1]
GH8 (1): J3L18_30345 [QTE37353.1]
GH9 (3): J3L18_02670 [QTE37993.1]; J3L18_04100 [QTE38265.1]; J3L18_04320 [QTE38309.1]
GH10 (1): J3L18_07840 [QTE40399.2]
GH13 (5): J3L18_23015 [QTE35987.1]; J3L18_30195 [QTE37326.1]; J3L18_19745 [QTE35373.1]; J3L18_22570 [QTE40525.2]; J3L18_30210 [QTE40593.2]
GH15 (1): J3L18_06265 [QTE38673.1]
GH16 (3): J3L18_16465 [QTE34747.1]; J3L18_01485 [QTE37768.1]; J3L18_09930 [QTE40422.1]
GH16+CBM92 (1): J3L18_21115 [QTE35635.1]
GH18 (1): J3L18_26845 [QTE36703.1]
GH18+CBM92 (1): J3L18_25450 [QTE36447.1]
GH18+CE4+GT2 (1): J3L18_28500 [QTE37008.1]
GH19 (3): J3L18_26395 [QTE36619.1]; J3L18_30940 (fragment) [QTE37464.1]; J3L18_01850 [QTE37837.1]
GH20 (9): J3L18_29050 [QTE37111.1]; J3L18_29095 [QTE37120.1]; J3L18_17785 [QTE34992.1]; J3L18_02685 [QTE37996.1]; J3L18_06535 [QTE38724.1]; J3L18_02660 [QTE37991.1]; J3L18_17985 [QTE35031.1]; J3L18_08485 [QTE39079.1]; J3L18_09110 [QTE39198.1]
GH23 (1): J3L18_20520 [QTE40511.2]
GH23+CBM50 (1): J3L18_26210 [QTE36584.1]
GH24 (3): J3L18_29680 [QTE37229.1]; J3L18_23210 [QTE36024.1]; J3L18_14580 (fragment) [QTE40224.1]
GH25 (1): J3L18_00520 [QTE37585.1]
GH26 (2): J3L18_05170 [QTE38469.1]; J3L18_14195 [QTE40151.1]
GH26+GH26 (1): J3L18_03705 [QTE38189.1]
GH27 (4): J3L18_29975 [QTE37282.1]; J3L18_15280 [QTE34523.1]; J3L18_12210 (fragment) [QTE39777.1]; J3L18_14115 [QTE40136.1]
GH28 (6): J3L18_06060 [QTE38635.1]; J3L18_03650 [QTE38180.1]; J3L18_29300 [QTE37159.1]; J3L18_27970 [QTE36907.1]; J3L18_06080 [QTE38639.1]; J3L18_13570 [QTE40031.1]
GH29 (16): J3L18_01065 [QTE37689.1]; J3L18_05995 [QTE38625.1]; J3L18_02450 [QTE37950.1]; J3L18_05990 [QTE38624.1]; J3L18_07695 [QTE38937.1]; J3L18_09105 [QTE39197.1]; J3L18_11410 [QTE39632.1]; J3L18_11415 [QTE40433.2]; J3L18_12610 [QTE39848.1]; J3L18_11240 [QTE39600.1]; J3L18_13995 [QTE40112.1]; J3L18_13015 [QTE39925.1]; J3L18_25585 [QTE40543.2]; J3L18_09120 [QTE39200.1]; J3L18_12640 [QTE39853.1]; J3L18_14010 [QTE40115.1]
GH30 (5): J3L18_18470 [QTE35125.1]; J3L18_29895 [QTE37269.1]; J3L18_20915 [QTE35596.1]; J3L18_07960 [QTE40402.2]; J3L18_13270 [QTE39973.1]
GH30+CBM92 (1): J3L18_21120 [QTE35636.1]
GH31 (7): J3L18_27435 [QTE36808.1]; J3L18_23310 [QTE36039.1]; J3L18_03685 [QTE38185.1]; J3L18_05785 (fragment) [QTE38584.2]; J3L18_30220 [QTE37330.1]; J3L18_06105 [QTE38643.1]; J3L18_05780 (fragment) [QTE38583.1]
GH32 (1): J3L18_16460 [QTE34746.1]
GH33 (1): J3L18_29445 [QTE37183.1]
GH35 (6): J3L18_04885 [QTE38418.1]; J3L18_22575 [QTE35909.1]; J3L18_25565 [QTE36467.1]; J3L18_30870 [QTE37454.1]; J3L18_29905 [QTE37271.1]; J3L18_11295 [QTE39610.1]
GH36 (6): J3L18_06005 [QTE38627.1]; J3L18_02240 [QTE37912.1]; J3L18_01050 [QTE37686.1]; J3L18_08240 [QTE39032.1]; J3L18_11485 [QTE39646.1]; J3L18_28170 [QTE40570.2]
GH37 (1): J3L18_05080 (TreF) [QTE38454.1]
GH39 (2): J3L18_00865 [QTE37650.1]; J3L18_12570 [QTE39841.1]
GH42 (1): J3L18_15770 [QTE34615.1]
GH43 (15): J3L18_17770 [QTE34990.1]; J3L18_27995 [QTE36912.1]; J3L18_27905 [QTE36897.1]; J3L18_29825 [QTE37257.1]; J3L18_29995 [QTE37286.1]; J3L18_15250 [QTE34519.1]; J3L18_30660 [QTE37415.1]; J3L18_15775 [QTE34616.1]; J3L18_00960 [QTE37668.1]; J3L18_25555 [QTE36465.1]; J3L18_15245 [QTE34518.1]; J3L18_12665 [QTE40449.2]; J3L18_11305 [QTE39612.1]; J3L18_29415 [QTE40583.2]; J3L18_19200 [QTE40502.2]
GH43+CBM6 (1): J3L18_07835 [QTE38962.1]
GH43+CBM91 (3): J3L18_06825 [QTE38778.1]; J3L18_19185 [QTE35265.1]; J3L18_07845 [QTE40400.2]
GH43+CBM91+CBM6 (1): J3L18_19195 [QTE35267.1]
GH43+GH43 (1): J3L18_29835 [QTE37259.1]
GH51 (4): J3L18_29830 [QTE37258.1]; J3L18_09285 [QTE39229.1]; J3L18_15255 [QTE40467.2]; J3L18_07850 [QTE38963.1]
GH53 (1): J3L18_25505 [QTE36457.1]
GH59 (1): J3L18_05985 [QTE38623.1]
GH65 (2): J3L18_30205 [QTE37328.1]; J3L18_05075 [QTE40364.2]
GH66 (1): J3L18_05750 [QTE40371.2]
GH67 (1): J3L18_25550 [QTE36464.1]
GH73 (1): J3L18_20975 [QTE35608.1]
GH73+CBM50 (1): J3L18_20970 [QTE35607.1]
GH76 (3): J3L18_01360 [QTE37743.1]; J3L18_11070 [QTE39567.1]; J3L18_11075 [QTE39568.1]
GH78 (8): J3L18_29435 [QTE37182.1]; J3L18_29350 [QTE37168.1]; J3L18_29480 [QTE37190.1]; J3L18_29085 [QTE37118.1]; J3L18_08190 [QTE39022.1]; J3L18_12775 [QTE39878.1]; J3L18_13425 [QTE40004.1]; J3L18_11200 [QTE39593.1]
GH88 (1): J3L18_03140 [QTE38083.1]
GH89 (4): J3L18_16475 [QTE34749.1]; J3L18_30865 [QTE37453.1]; J3L18_11405 [QTE39631.1]; J3L18_29815 [QTE40587.2]
GH92 (10): J3L18_28060 [QTE36923.1]; J3L18_30880 [QTE37456.1]; J3L18_29105 [QTE37122.1]; J3L18_25205 [QTE36399.1]; J3L18_02965 [QTE38049.1]; J3L18_01300 [QTE37734.1]; J3L18_09325 [QTE39236.1]; J3L18_09100 [QTE39196.1]; J3L18_08435 [QTE40410.2]; J3L18_08375 [QTE39058.1]
GH95 (6): J3L18_29340 [QTE37167.1]; J3L18_01055 [QTE37687.1]; J3L18_01060 [QTE37688.1]; J3L18_06100 [QTE38642.1]; J3L18_19205 [QTE40503.2]; J3L18_11235 [QTE39599.1]
GH97 (5): J3L18_27975 [QTE36908.1]; J3L18_17135 [QTE34875.1]; J3L18_18350 [QTE35103.1]; J3L18_12645 [QTE39854.1]; J3L18_06030 [QTE40372.2]
GH105 (4): J3L18_03680 [QTE38184.1]; J3L18_06075 [QTE38638.1]; J3L18_06820 [QTE38777.1]; J3L18_29310 [QTE37161.1]
GH106 (2): J3L18_03635 [QTE38177.1]; J3L18_29490 [QTE37192.1]
GH109 (1): J3L18_02520 [QTE37964.1]
GH115 (1): J3L18_11400 [QTE39630.1]
GH117 (1): J3L18_03670 [QTE40355.2]
GH123 (1): J3L18_11460 [QTE39641.1]
GH125 (1): J3L18_26945 [QTE36721.1]
GH127 (3): J3L18_03605 [QTE38171.1]; J3L18_29495 [QTE40586.1]; J3L18_29925 [QTE40590.2]
GH130 (4): J3L18_28640 [QTE37033.1]; J3L18_19645 [QTE35353.1]; J3L18_05085 [QTE38455.1]; J3L18_14205 [QTE40153.1]
GH137 (1): J3L18_29355 [QTE40582.2]
GH138 (1): J3L18_29335 [QTE37166.1]
GH139 (1): J3L18_29770 [QTE37247.1]
GH140 (1): J3L18_29410 [QTE37179.1]
GH141 (1): J3L18_29460 [QTE37186.1]
GH142 (1): J3L18_29330 [QTE37165.1]
GH143 (1): J3L18_29420 [QTE37180.1]
GH144 (2): J3L18_27780 [QTE36873.1]; J3L18_27785 [QTE36874.1]
GH146 (3): J3L18_22465 [QTE35890.1]; J3L18_29930 [QTE40591.1]; J3L18_12560 [QTE39839.1]
GH154 (1): J3L18_11310 [QTE39613.1]
GH158 (1): J3L18_03715 (fragment) [QTE38191.1]
GH159 (1): J3L18_27925 [QTE36901.1]
GH171 (1): J3L18_13815 [QTE40078.1]
GH172 (1): J3L18_25915 [QTE36527.1]
GHnc (2): J3L18_04515 [QTE38347.1]; J3L18_09220 [QTE39217.1]
GT1 (1): J3L18_26055 [QTE36555.1]
GT2 (34): J3L18_06455 [QTE38709.1]; J3L18_17580 [QTE34955.1]; J3L18_26650 [QTE36666.1]; J3L18_27300 [QTE36784.1]; J3L18_03405 [QTE38133.1]; J3L18_06645 [QTE38746.1]; J3L18_26670 [QTE36670.1]; J3L18_03095 [QTE38074.1]; J3L18_03710 (fragment) [QTE38190.1]; J3L18_06460 [QTE38710.1]; J3L18_03075 [QTE38070.1]; J3L18_03380 [QTE38128.1]; J3L18_25990 [QTE36542.1]; J3L18_15210 [QTE34512.1]; J3L18_26700 [QTE36676.1]; J3L18_21820 [QTE35768.1]; J3L18_26725 [QTE36681.1]; J3L18_06310 [QTE38682.1]; J3L18_26680 [QTE36672.1]; J3L18_20680 [QTE35551.1]; J3L18_26605 [QTE36658.1]; J3L18_12955 [QTE39913.1]; J3L18_09595 [QTE40421.2]; J3L18_13140 [QTE39949.1]; J3L18_15055 [QTE40309.1]; J3L18_12125 [QTE39760.1]; J3L18_03370 [QTE40352.2]; J3L18_11855 [QTE39714.1]; J3L18_14745 [QTE40255.1]; J3L18_10005 [QTE39362.1]; J3L18_15045 [QTE40307.1]; J3L18_08160 [QTE39016.1]; J3L18_26810 [QTE40553.1]; J3L18_14715 [QTE40249.1]
GT4 (28): J3L18_26785 [QTE36693.1]; J3L18_25985 [QTE36541.1]; J3L18_02555 [QTE37971.1]; J3L18_16495 [QTE34753.1]; J3L18_03015 [QTE38058.1]; J3L18_03020 [QTE38059.1]; J3L18_26705 [QTE36677.1]; J3L18_28730 [QTE37049.1]; J3L18_23550 [QTE36084.1]; J3L18_26640 [QTE36664.1]; J3L18_03090 [QTE38073.1]; J3L18_17865 (BshA) [QTE35008.1]; J3L18_26620 [QTE36661.1]; J3L18_28735 [QTE37050.1]; J3L18_03070 [QTE38069.1]; J3L18_03065 [QTE38068.1]; J3L18_08155 [QTE39015.1]; J3L18_14725 [QTE40251.1]; J3L18_09625 [QTE39291.1]; J3L18_09600 [QTE39286.1]; J3L18_08150 (fragment) [QTE39014.2]; J3L18_09655 [QTE39297.1]; J3L18_09640 [QTE39294.1]; J3L18_08175 [QTE39019.1]; J3L18_08180 [QTE39020.1]; J3L18_14595 [QTE40227.1]; J3L18_22605 (fragment) [WMH62839.1]; J3L18_31220 (fragment) [WMH62840.1]
GT5 (2): J3L18_19005 [QTE35230.1]; J3L18_23330 (fragment) [QTE36043.1]
GT9 (3): J3L18_26695 [QTE36675.1]; J3L18_15040 [QTE40465.2]; J3L18_10405 [QTE39438.1]
GT10 (1): J3L18_12170 (fragment) [QTE39769.1]
GT19 (1): J3L18_20305 (LpxB) [QTE35478.1]
GT20 (1): J3L18_06250 [QTE38670.1]
GT28 (1): J3L18_26915 (MurG) [QTE40556.1]
GT30 (1): J3L18_15190 [QTE34508.2]
GT35 (3): J3L18_19815 (GlgP) [QTE35386.1]; J3L18_25605 (fragment) [QTE36474.1]; J3L18_07175 (GlgP) [QTE38840.1]
GT51 (5): J3L18_17085 [QTE34865.1]; J3L18_21125 [QTE35637.1]; J3L18_03365 (PbpC) [QTE38126.1]; J3L18_09340 [QTE39239.1]; J3L18_14535 (MtgA) [QTE40460.1]
GT119 (2): J3L18_26910 [QTE36715.1]; J3L18_15385 (RodA) [QTE34543.1]
GTnc (8): J3L18_17585 [QTE34956.1]; J3L18_02885 [QTE38035.1]; J3L18_20660 [QTE35547.1]; J3L18_03410 [QTE38134.1]; J3L18_03375 [QTE38127.1]; J3L18_26635 [QTE36663.1]; J3L18_10450 [QTE39447.1]; J3L18_26630 [QTE40552.2]
PL1 (2): J3L18_29395 [QTE37176.1]; J3L18_09545 [QTE39277.1]
PL9 (2): J3L18_11425 [QTE39634.1]; J3L18_11430 [QTE39635.1]
PL22 (1): J3L18_03630 [QTE38176.2]
PL38 (1): J3L18_25455 [QTE36448.1]
PL42 (1): J3L18_11315 [QTE39614.1]
CE2 (1): J3L18_00745 [QTE37626.1]
CE4 (2): J3L18_17825 [QTE35000.1]; J3L18_21745 [QTE35754.1]
CE6 (1): J3L18_07800 [QTE38955.1]
CE8 (1): J3L18_29305 [QTE37160.1]
CE9 (1): J3L18_16300 (NagA) [QTE34718.1]
CE11 (1): J3L18_20820 [QTE35577.1]
CE12 (4): J3L18_03660 [QTE38182.1]; J3L18_03625 [QTE38175.1]; J3L18_06830 [QTE40384.1]; J3L18_03665 [QTE40354.2]
CE14 (1): J3L18_13860 (Bshb1) [QTE40086.1]
CE15 (1): J3L18_25530 [WMH62822.1]
CE19 (1): J3L18_29450 [QTE37184.1]
CE20 (4): J3L18_25525 [QTE36460.1]; J3L18_29775 [QTE37248.1]; J3L18_13520 [QTE40021.1]; J3L18_29425 [QTE40584.2]
CEnc (2): J3L18_28255 [QTE36961.1]; J3L18_07815 (fragment) [QTE38958.1]
CBM6 (1): J3L18_01115 [QTE37699.1]
CBM13 (3): J3L18_29890 [QTE37268.1]; J3L18_12550 [QTE39837.1]; J3L18_05725 (fragment) [QTE38574.2]
CBM13+GHnc (1): J3L18_08430 [QTE39069.1]
CBM32 (2): J3L18_05980 [QTE38622.1]; J3L18_08035 [QTE38995.1]
CBM35 (1): J3L18_05755 [QTE38578.1]
CBM48+CBM48+CBM48+CBM48 (1): J3L18_30090 [QTE37305.1]
CBM48+GH13 (2): J3L18_30225 (GlgB) [QTE37331.1]; J3L18_15240 [QTE34517.1]
CBM50 (1): J3L18_00705 [QTE37620.1]
CBM108 (2): J3L18_19190 [QTE35266.1]; J3L18_02120 [QTE37889.1]
CBM108+CBM3+CBM3 (1): J3L18_27965 [QTE36906.1]
CBMnc (2): J3L18_17605 [QTE34960.1]; J3L18_13685 [QTE40053.1]
CBMnc+GH78 (2): J3L18_18885 [QTE35206.1]; J3L18_08350 [QTE39053.1]

Name of this entry: Mucilaginibacter gossypii P3.